Valine, leucine and isoleucine biosynthesis in Mycobacterium pseudokansasii
Subsystem of 2341080.3 (emmamglass/ProbioticsAndWomensHealth), a genome-scale metabolic model of Mycobacterium pseudokansasii. It holds 17 reactions and 18 genes.
The model file names no subsystems; reactions are grouped by the subsystem or pathway that their identifiers have in BiGG, VMH, KEGG or MetaCyc, so a group may be only a fragment of its pathway.
The model names genes by KEGG entries, such as mkn:MKAN_23560. These are probably homologs, not this organism's own genes.

- 3-Isopropylmalate + NAD <-> 2-isopropyl-3-oxosuccinate + NADH + H+ in the cytosol. (2R,3S)-3-isopropylmalate:NAD+ oxidoreductase (EC 1.1.1.85), encoded by mkn:MKAN_23560.
- NADP + 2,3-Dihydroxy-isovalerate <-> NADPH + H+ + 2-Oxo-3-hydroxyisovalerate in the cytosol. (R)-2,3-Dihydroxy-3-methylbutanoate:NADP+ oxidoreductase (EC 1.1.1.86), encoded by mkn:MKAN_23535.
- (2S)-2-hydroxy-2-methyl-3-oxobutanoate <-> 2-Oxo-3-hydroxyisovalerate in the cytosol. (S)-2-Acetolactate methylmutase (EC 1.1.1.86, 5.4.99.3), encoded by mkn:MKAN_23535.
- 2,3-Dihydroxy-3-methylvalerate + NADP <-> NADPH + H+ + (R)-3-Hydroxy-3-methyl-2-oxopentanoate in the cytosol. (R)-2,3-Dihydroxy-3-methylpentanoate:NADP+ oxidoreductase (EC 1.1.1.86), encoded by mkn:MKAN_23535.
- 2-Aceto-2-hydroxybutanoate <-> (R)-3-Hydroxy-3-methyl-2-oxopentanoate in the cytosol. (S)-2-Aceto-2-hydroxybutanoate:NADP+ oxidoreductase (isomerizing) (EC 1.1.1.86, 5.4.99.3), encoded by mkn:MKAN_23535.
- 2 Pyruvate + H+ -> CO2 + (2S)-2-hydroxy-2-methyl-3-oxobutanoate in the cytosol. (S)-2-acetolactate pyruvate-lyase (carboxylating) (EC 2.2.1.6, 4.1.3.18), encoded by mkn:MKAN_11705 or mkn:MKAN_16720 or mkn:MKAN_23530 or mkn:MKAN_03030 or mkn:MKAN_19875 or mkn:MKAN_25710 or mkn:MKAN_23525 or mkn:MKAN_00315.
- (2S)-2-hydroxy-2-methyl-3-oxobutanoate + NADPH + H+ <-> (2R)-2,3-dihydroxy-3-methylbutanoate + NADP in the cytosol. (R)-2,3-Dihydroxy-3-methylbutanoate:NADP+ oxidoreductase (isomerizing) (EC 1.1.1.86), encoded by mkn:MKAN_23535.
- (2R)-2,3-dihydroxy-3-methylbutanoate -> H2O + 3-Methyl-2-oxobutanoate in the cytosol. (R)-2,3-Dihydroxy-3-methylbutanoate hydro-lyase (EC 4.2.1.9), encoded by mkn:MKAN_16375.
- Pyruvate + L-Valine <-> L-Alanine + 3-Methyl-2-oxobutanoate in the cytosol. Valine--Pyruvate Aminotransferase (EC 2.6.1.66), encoded by mkn:MKAN_17345.
- H2O + Acetyl-CoA + 3-Methyl-2-oxobutanoate -> CoA + H+ + 2-Isopropylmalate in the cytosol. 2-Isopropylmalate Synthase (EC 2.3.3.13, 4.1.3.12), encoded by mhad:B586_03700 or rop:ROP_52150.
- 2-Isopropylmalate <-> 2-Isopropylmaleate + H2O in the cytosol. Isopropylmalate Isomerase (EC 4.2.1.33), encoded by mkn:MKAN_05285 or mkn:MKAN_23620 or mkn:MKAN_23625 or mkn:MKAN_05290.
- 3-Isopropylmalate <-> H2O + 2-Isopropylmaleate in the cytosol. Isopropylmalate Isomerase (EC 4.2.1.33), encoded by mkn:MKAN_05285 or mkn:MKAN_23620 or mkn:MKAN_23625 or mkn:MKAN_05290.
- D-Citramalate <-> H2O + Citraconate in the cytosol. (R)-2-Methylmalate Hydro-Lyase (EC 4.2.1.35), encoded by mkn:MKAN_05285 or mkn:MKAN_23620 or mkn:MKAN_23625 or mkn:MKAN_05290.
- Citraconate + H2O <-> D-erythro-3-Methylmalate in the cytosol. 2-methylmaleate hydratase, encoded by mkn:MKAN_05285 or mkn:MKAN_23620 or mkn:MKAN_23625 or mkn:MKAN_05290.
- D-erythro-3-Methylmalate + NAD -> 2-Oxobutyrate + NADH + CO2 in the cytosol. (2R,3S)-3-methylmalate:NAD+ oxidoreductase (EC 1.1.1.85), encoded by mkn:MKAN_23560.
- Pyruvate + H+ + 2-Oxobutyrate <-> CO2 + 2-Aceto-2-hydroxybutanoate in the cytosol. Acetolactate Synthase (EC 2.2.1.6), encoded by mkn:MKAN_11705 or mkn:MKAN_16720 or mkn:MKAN_23530 or mkn:MKAN_03030 or mkn:MKAN_19875 or mkn:MKAN_25710 or mkn:MKAN_23525 or mkn:MKAN_00315.
- 2,3-Dihydroxy-3-methylvalerate -> H2O + 3MOP in the cytosol. Dihydroxy-Acid Dehydratase (EC 4.2.1.9), encoded by mkn:MKAN_16375.

Genes: mkn:MKAN_23560, mkn:MKAN_23535, mkn:MKAN_11705, mkn:MKAN_16720, mkn:MKAN_23530, mkn:MKAN_03030, mkn:MKAN_19875, mkn:MKAN_25710, mkn:MKAN_23525, mkn:MKAN_00315, mkn:MKAN_05285, mkn:MKAN_23620, mkn:MKAN_23625, mkn:MKAN_05290, mkn:MKAN_17345, mhad:B586_03700, rop:ROP_52150, mkn:MKAN_16375